A KEGG organism pathway
Organism: Streptomyces globisporus (Prokaryotes > Bacteria > Actinomycetota > Streptomyces)
The steps and any description are KEGG's general ones. This genome's genes are matched to them by orthology.

## Reaction sequence 1 (genes listed for only part of it)
Step 1: GTP => Formamidopyrimidine nucleoside triphosphate. GTP + H2O <=> Formamidopyrimidine nucleoside triphosphate (R00428, EC 3.5.4.16). Catalysed by GTP cyclohydrolase IA: WQO_15155.
Step 2: Formamidopyrimidine nucleoside triphosphate => 2,5-Diaminopyrimidine nucleoside triphosphate. Formamidopyrimidine nucleoside triphosphate + H2O <=> 2,5-Diaminopyrimidine nucleoside triphosphate + Formate (R05046, EC 3.5.4.16). Catalysed by GTP cyclohydrolase IA: WQO_15155.
Step 3: 2,5-Diaminopyrimidine nucleoside triphosphate <=> 2,5-Diamino-6-(5'-triphosphoryl-3',4'-trihydroxy-2'-oxopentyl)-amino-4-oxopyrimidine (R05048, EC 3.5.4.16). Catalysed by GTP cyclohydrolase IA: WQO_15155.
Step 4: 2,5-Diamino-6-(5'-triphosphoryl-3',4'-trihydroxy-2'-oxopentyl)-amino-4-oxopyrimidine => 7,8-Dihydroneopterin 3'-triphosphate. 7,8-Dihydroneopterin 3'-triphosphate + H2O <=> 2,5-Diamino-6-(5'-triphosphoryl-3',4'-trihydroxy-2'-oxopentyl)-amino-4-oxopyrimidine (R04639, EC 3.5.4.16). Catalysed by GTP cyclohydrolase IA: WQO_15155.
Step 5: 7,8-Dihydroneopterin 3'-triphosphate => Dihydroneopterin phosphate. Reaction R04638. No gene is listed for this step.
Step 6: Dihydroneopterin phosphate => 7,8-Dihydroneopterin. Reaction R04621. No gene is listed for this step.
* Alternative to steps 5-6: 7,8-Dihydroneopterin 3'-triphosphate => 7,8-Dihydroneopterin. 7,8-Dihydroneopterin 3'-triphosphate + 3 H2O <=> 7,8-Dihydroneopterin + 3 Orthophosphate (R04620, EC 3.1.3.1). Catalysed by alkaline phosphatase D: WQO_04285, WQO_09190.
Step 7: 7,8-Dihydroneopterin => 6-(Hydroxymethyl)-7,8-dihydropterin. 7,8-Dihydroneopterin <=> Glycolaldehyde + 6-(Hydroxymethyl)-7,8-dihydropterin (R03504, EC 4.1.2.25). Catalysed by 7,8-dihydroneopterin aldolase/epimerase/oxygenase: WQO_15140.
Step 8: 6-(Hydroxymethyl)-7,8-dihydropterin => 6-Hydroxymethyl-7,8-dihydropterin diphosphate. ATP + 6-(Hydroxymethyl)-7,8-dihydropterin <=> AMP + 6-Hydroxymethyl-7,8-dihydropterin diphosphate (R03503, EC 2.7.6.3). Catalysed by 2-amino-4-hydroxy-6-hydroxymethyldihydropteridine diphosphokinase: WQO_15145.
Step 9: From the product of step 7: 6-(Hydroxymethyl)-7,8-dihydropterin => Dihydropteroate. 6-(Hydroxymethyl)-7,8-dihydropterin + 4-Aminobenzoate <=> Dihydropteroate + H2O (R03066, EC 2.5.1.15). Catalysed by dihydropteroate synthase: WQO_15130.
Step 10: From the product of step 8: 6-Hydroxymethyl-7,8-dihydropterin diphosphate => Dihydropteroate. 6-Hydroxymethyl-7,8-dihydropterin diphosphate + 4-Aminobenzoate <=> Diphosphate + Dihydropteroate (R03067, EC 2.5.1.15). Catalysed by dihydropteroate synthase: WQO_15130.
Step 11: Dihydropteroate => Dihydrofolate. ATP + Dihydropteroate + L-Glutamate <=> ADP + Orthophosphate + Dihydrofolate (R02237, EC 6.3.2.12, 6.3.2.17). Catalysed by dihydrofolate synthase / folylpolyglutamate synthase: WQO_10830.
Step 12: Dihydrofolate <=> Tetrahydrofolate. Reaction R00936 or R00939. No gene is listed for this step.

## Reaction sequence 2 (genes listed for only part of it)
Step 1: GTP => (8S)-3',8-Cyclo-7,8-dihydroguanosine 5'-triphosphate. GTP + S-Adenosyl-L-methionine + Reduced acceptor <=> (8S)-3',8-Cyclo-7,8-dihydroguanosine 5'-triphosphate + 5'-Deoxyadenosine + L-Methionine + Acceptor (R09394, EC 4.1.99.22). Catalysed by GTP 3',8-cyclase: WQO_06950.
Step 2: (8S)-3',8-Cyclo-7,8-dihydroguanosine 5'-triphosphate => Precursor Z. (8S)-3',8-Cyclo-7,8-dihydroguanosine 5'-triphosphate + H2O <=> Precursor Z + Diphosphate (R11372, EC 4.6.1.17). Catalysed by cyclic pyranopterin monophosphate synthase: WQO_14005.
Step 3: Precursor Z => Molybdopterin. Precursor Z + 2 Thiocarboxy-[sulfur-carrier protein] <=> Molybdopterin + 2 Sulfur-carrier protein (R09395, EC 2.8.1.12). Catalysed by molybdopterin synthase catalytic subunit: WQO_23890.
Step 4: Molybdopterin => Adenylated molybdopterin. Reaction R09726. No gene is listed for this step.
Step 5: Adenylated molybdopterin => Molybdoenzyme molybdenum cofactor. Adenylated molybdopterin + Molybdate <=> Molybdoenzyme molybdenum cofactor + AMP + H2O (R09735, EC 2.10.1.1). Catalysed by molybdopterin molybdotransferase: WQO_14010, WQO_16950.

## Further reactions
* GTP => 2,5-Diamino-6-(5-phospho-D-ribosylamino)pyrimidin-4(3H)-one. GTP + 4 H2O <=> Formate + 2,5-Diamino-6-(5-phospho-D-ribosylamino)pyrimidin-4(3H)-one + 2 Orthophosphate (R00425, EC 3.5.4.25). Catalysed by 3,4-dihydroxy 2-butanone 4-phosphate synthase / GTP cyclohydrolase II: WQO_04990.
* 7,8-Dihydroneopterin => 7,8-Dihydroxanthopterin. 7,8-Dihydroneopterin + Oxygen <=> 7,8-Dihydroxanthopterin + Formate + Glycolaldehyde (R11037, EC 1.13.11.81). Catalysed by 7,8-dihydroneopterin aldolase/epimerase/oxygenase: WQO_15140.
* 7,8-Dihydroneopterin <=> 7,8-Dihydromonapterin (R11073, EC 5.1.99.8). Catalysed by 7,8-dihydroneopterin aldolase/epimerase/oxygenase: WQO_15140.
* Tetrahydrofolate <=> THF-L-glutamate. ATP + Tetrahydrofolate + L-Glutamate <=> ADP + Orthophosphate + THF-L-glutamate (R00942, EC 6.3.2.17). Catalysed by dihydrofolate synthase / folylpolyglutamate synthase: WQO_10830.
* 4a-Hydroxytetrahydrobiopterin => Dihydrobiopterin. 4a-Hydroxytetrahydrobiopterin <=> Dihydrobiopterin + H2O (R04734, EC 4.2.1.96). Catalysed by 4a-hydroxytetrahydrobiopterin dehydratase: WQO_18000, WQO_29755.
* Chorismate => 4-Amino-4-deoxychorismate. Chorismate + L-Glutamine <=> 4-Amino-4-deoxychorismate + L-Glutamate (R01716, EC 2.6.1.85). Catalysed by para-aminobenzoate synthetase component II: WQO_17110; para-aminobenzoate synthetase component I: WQO_05455; para-aminobenzoate synthetase: WQO_24520.
* THF-polyglutamate <=> THF-polyglutamate. ATP + THF-polyglutamate(n) + L-Glutamate <=> ADP + Orthophosphate + THF-polyglutamate(n+1) (R04241, EC 6.3.2.17). Catalysed by dihydrofolate synthase / folylpolyglutamate synthase: WQO_10830.

Name of this pathway: Folate biosynthesis - Streptomyces globisporus
KEGG pathway sgb00790
Class: Metabolism > Metabolism of cofactors and vitamins
